pyridine nucleotide cycling (plants) in Chlorella ohadii
Subsystem of Chlorella Ohadii GEM (fayazsoleymani/c_ohadii_GEM), a genome-scale metabolic model of Chlorella ohadii. It holds 6 reactions and 9 genes.
The model file names no subsystems; reactions are grouped by the subsystem or pathway that their identifiers have in BiGG, VMH, KEGG or MetaCyc, so a group may be only a fragment of its pathway.

1. glutamine-dependent NAD(+) synthetase;NAD+ synthetase, glutamine dependent;NAD synthetase (glutamine dependent);glutamine-dependent NAD synthase, EC 6.3.5.1
   nicotinate adenine dinucleotide + H2O + ATP + L-glutamine => AMP + NAD+ + diphosphate + H+ + L-glutamate  (cytoplasm)
   Genes: KAI7835944.1

2. NMN 5'-nucleotidase;beta-nicotinamide D-ribonucleotide phosphohydrolase, EC 3.1.3.5
   beta-nicotinamide D-ribonucleotide + H2O => 1-(beta-D ribofuranosyl)nicotinamide + phosphate  (cytoplasm)
   Genes: KAI7841826.1 or KAI7843965.1

3. nicotinamide ribose nucleosidase, EC 3.2.2.3
   1-(beta-D ribofuranosyl)nicotinamide + H2O => D-Ribofuranose + nicotinamide + H+  (cytoplasm)
   Genes: KAI7841493.1 or KAI7845743.1

4. nicotinamidase;nicotinamide amidase, EC 3.5.1.19
   nicotinamide [cytoplasm] + H2O [cytoplasm] + 4.4276e-06 prot_KAI7840670.1 [0] => ammonium [cytoplasm] + nicotinate [cytoplasm]
   Genes: KAI7839868.1

5. nicotinamide mononucleotide adenylyltransferase;nicotinate mononucleotide adenylyltransferase;nicotinate nucleotide adenylyltransferase;nicotinate-mononucleotide adenylyltransferase, EC 2.7.7.18
   ATP [mitochondrion] + H+ [mitochondrion] + beta-nicotinate D-ribonucleotide [mitochondrion] => pmet_NICONUCADENYLYLTRAN-RXN [0]
   Genes: KAI7842113.1 or KAI7842112.1

6. NAD pyrophosphatase;NADH pyrophosphatase, EC 3.6.1.22
   H2O [mitochondrion] + NAD+ [mitochondrion] + 8.27638e-05 prot_KAI7842552.1 [0] => 2 H+ [mitochondrion] + AMP [mitochondrion] + beta-nicotinamide D-ribonucleotide [mitochondrion]
   Genes: KAI7840059.1